L-isoleucine biosynthesis in Rhodopila globiformis

Class: Amino-acid biosynthesis. Proteins placed by automatic annotation (unreviewed entries).

Sub-pathway: L-isoleucine from 2-oxobutanoate
Step 1 of 4: acetolactate synthase (EC 2.2.1.6). Genes: CCS01_31725 (A0A2S6MTQ4), CCS01_31720 (A0A2S6MTQ5)
  2 pyruvate + H(+) = (2S)-2-acetolactate + CO2 [RHEA:25249]
Step 2 of 4: ketol-acid reductoisomerase (NADP(+)) (EC 1.1.1.86); ketol-acid reductoisomerase [NAD(P)(+)] (EC 1.1.1.383). Genes: ilvC (CCS01_31705, A0A2S6MTQ1)
  (2R)-2,3-dihydroxy-3-methylbutanoate + NADP(+) = (2S)-2-acetolactate + NADPH + H(+) [RHEA:22068]
  (2R,3R)-2,3-dihydroxy-3-methylpentanoate + NADP(+) = (S)-2-ethyl-2-hydroxy-3-oxobutanoate + NADPH + H(+) [RHEA:13493]
Step 3 of 4: dihydroxy-acid dehydratase (EC 4.2.1.9). Genes: ilvD (CCS01_08575, A0A2S6NJL4)
  (2R,3R)-2,3-dihydroxy-3-methylpentanoate = (S)-3-methyl-2-oxopentanoate + H2O [RHEA:27694]
  (2R)-2,3-dihydroxy-3-methylbutanoate = 3-methyl-2-oxobutanoate + H2O [RHEA:24809]
Step 4 of 4: branched-chain-amino-acid transaminase (EC 2.6.1.42). Genes: CCS01_31015 (A0A2S6MUU2)
  L-leucine + 2-oxoglutarate = 4-methyl-2-oxopentanoate + L-glutamate [RHEA:18321]
  L-isoleucine + 2-oxoglutarate = (S)-3-methyl-2-oxopentanoate + L-glutamate [RHEA:24801]
  L-valine + 2-oxoglutarate = 3-methyl-2-oxobutanoate + L-glutamate [RHEA:24813]
Step 4 of 4: branched-chain-amino-acid transaminase (EC 2.6.1.42). Genes: ilvE (CCS01_05675, A0A2S6NLA1)
  L-valine + 2-oxoglutarate = 3-methyl-2-oxobutanoate + L-glutamate [RHEA:24813]
  L-isoleucine + 2-oxoglutarate = (S)-3-methyl-2-oxopentanoate + L-glutamate [RHEA:24801]
  L-leucine + 2-oxoglutarate = 4-methyl-2-oxopentanoate + L-glutamate [RHEA:18321]
